Organism: Paracoccus laeviglucosivorans. Proteins placed by automatic annotation (unreviewed entries).

Member: dTDP-4-dehydrorhamnose 3,5-epimerase (EC 5.1.3.13). Genes: SAMN06265221_10788 (A0A521DBI5)
  dTDP-4-dehydro-6-deoxy-alpha-D-glucose = dTDP-4-dehydro-beta-L-rhamnose [RHEA:16969]
Member: dTDP-4-dehydrorhamnose reductase (EC 1.1.1.133). Genes: SAMN06265221_10790 (A0A521DC03)
  dTDP-beta-L-rhamnose + NADP(+) = dTDP-4-dehydro-beta-L-rhamnose + NADPH + H(+) [RHEA:21796]

Pathway: dTDP-L-rhamnose biosynthesis (carbohydrate biosynthesis) in Paracoccus laeviglucosivorans.
